Acetyl-CoA biosynthesis in Salipiger profundus

Class: Metabolic intermediate biosynthesis. Proteins placed by automatic annotation (unreviewed entries).

Sub-pathway: acetyl-CoA from acetate
Step 1 of 2: acetate kinase (EC 2.7.2.1). Genes: ackA (Ga0080559_TMP3292, A0A1U7D7K2), ackA (Ga0080559_TMP4895, A0A1U7DC04)
  acetate + ATP = acetyl phosphate + ADP [RHEA:11352]
